Pyridoxine 5'-phosphate biosynthesis in Luteimonas deserti

Class: Cofactor biosynthesis. Proteins placed by automatic annotation (unreviewed entries).

Sub-pathway: pyridoxine 5'-phosphate from D-erythrose 4-phosphate
Step 3 of 5: phosphoserine transaminase (EC 2.6.1.52). Genes: serC (H0E82_11155, A0A7Z0TWG0)
  4-(phosphooxy)-L-threonine + 2-oxoglutarate = (R)-3-hydroxy-2-oxo-4-phosphooxybutanoate + L-glutamate [RHEA:16573]
  O-phospho-L-serine + 2-oxoglutarate = 3-phosphooxypyruvate + L-glutamate [RHEA:14329]
Step 4 of 5: 4-hydroxythreonine-4-phosphate dehydrogenase (EC 1.1.1.262). Genes: pdxA (H0E82_02485, A0A7Z0QPK3)
  4-(phosphooxy)-L-threonine + NAD(+) = 3-amino-2-oxopropyl phosphate + CO2 + NADH [RHEA:32275]
Step 5 of 5: pyridoxine 5'-phosphate synthase (EC 2.6.99.2). Genes: pdxJ (H0E82_00785, A0A7Z0QQS5)
  3-amino-2-oxopropyl phosphate + 1-deoxy-D-xylulose 5-phosphate = pyridoxine 5'-phosphate + phosphate + 2 H2O + H(+) [RHEA:15265]
